Limk2
Organism: Mus musculus (translated from human by orthology)
Modification: phosphorylation
Protein name: LIM domain kinase 2

Substrates and sites (the sources may list a subunit or partner of the modifying enzyme):
1. Cfl1: Ser3 [HPRD, KEA, PhosphoSite, REACH, Reactome, SIGNOR, Sparser, phosphoELM; PMID 11340065, 11418599, 11925442, 18491316, 18578522, 18669648, 18702456, 19413330, 19651622, 20058876, 20068231, 9655398, 11171090, 24509905, 25784483, 30716360]
2. Dstn: Ser3 [HPRD, PhosphoSite]
3. Nkx3-1: Ser186 [SIGNOR, Sparser; PMID 34066036]
4. Spop: Ser59 [REACH, SIGNOR, Sparser; PMID 33311589]; Ser171 [REACH, SIGNOR, Sparser; PMID 33311589]; Ser226 [REACH, SIGNOR, Sparser; PMID 33311589]